Organism: Arachis ipaensis
Source: PlantRegMap
Method: promoter motif matches that lie in conserved elements or pass the FunTFBS conservation filter

Targets with a functional binding site (FunTFBS) (21):
Araip.KT1QG, Araip.VWW6N, Araip.8G10D, Araip.AVN0R, Araip.5H6AX, Araip.FZ5NH, Araip.X4GRJ, Araip.2H1P9, Araip.B6JY4, Araip.WP8Q7, Araip.5ZR70, Araip.ZMZ04, Araip.N272T, Araip.967BH, Araip.2S1Q2, Araip.0SN25, Araip.SZ00A, Araip.P6PJH, Araip.II3JM, Araip.33FK6, Araip.S0CWL

Targets with a motif in a conserved element (232):
Araip.00RKE, Araip.02L76, Araip.0E20A, Araip.0HH31, Araip.0PS9V, Araip.12IR2, Araip.14EMX, Araip.14ENN, Araip.156Q8, Araip.160CP, Araip.17ZYU, Araip.18909, Araip.1D0VV, Araip.1G88E, Araip.1H6XU, Araip.235AB, Araip.240R4, Araip.277V7, Araip.29K1M, Araip.2C4GY, Araip.2Z1C1, Araip.2Z47W, Araip.36N3W, Araip.37Y7U, Araip.3GL1S,
Araip.3V6WV, Araip.451UD, Araip.4F3WA, Araip.4JD5D, Araip.4X4MZ, Araip.58NXY, Araip.5A8SK, Araip.5I6LE, Araip.5L8W0, Araip.5S304, Araip.5V3LB, Araip.610A2, Araip.68P4Q, Araip.6A4TW, Araip.6I0UC, Araip.6IR1T, Araip.6PA6C, Araip.6YJ7D, Araip.776JT, Araip.77CDS, Araip.7C9NC, Araip.7M56I, Araip.7R9ES, Araip.7Z65E, Araip.84VJN,
Araip.884PT, Araip.89KHI, Araip.8A8CL, Araip.8AG6X, Araip.8BB5L, Araip.8E3V3, Araip.8ET49, Araip.8F6W2, Araip.8K74T, Araip.8N6HZ, Araip.8SK6T, Araip.913KX, Araip.929YK, Araip.9353U, Araip.96GN7, Araip.99I63, Araip.99N3X, Araip.9A6T0, Araip.9D3W1, Araip.9NQ1F, Araip.9T1M7, Araip.A9MKF, Araip.B0UDC, Araip.B110E, Araip.B4VYR,
Araip.BAI0J, Araip.BEV83, Araip.BT5XB, Araip.BU2BX, Araip.BVG6R, Araip.C397D, Araip.C57WH, Araip.C70HN, Araip.CEI9B, Araip.CFV17, Araip.CPB88, Araip.CT04S, Araip.CY2HW, Araip.D5AHW, Araip.D5K21, Araip.D6MSX, Araip.D8C4N, Araip.DB623, Araip.DR0W7, Araip.DS1QH, Araip.DS3RW, Araip.DS8J6, Araip.DSP0H, Araip.DT9Q2, Araip.DU7GL,
Araip.E1YJ7, Araip.E2JWL, Araip.E58R7, Araip.E5STG, Araip.E7MNJ, Araip.EA0AH, Araip.ED9LT, Araip.EH219, Araip.ESM1V, Araip.EYE7R, Araip.FCS28, Araip.FZ3D1, Araip.G0GUG, Araip.G2FC5, Araip.G37QE, Araip.G3N9K, Araip.G3PD3, Araip.GFX1Q, Araip.GKA2M, Araip.GNJ03, Araip.GVV76, Araip.H0136, Araip.H101I, Araip.HD6HE, Araip.HI4QY,
Araip.HSY5N, Araip.HWV62, Araip.IF4PZ, Araip.IIE3Y, Araip.ILM7Y, Araip.IM8QI, Araip.IU1RB, Araip.IW1QB, Araip.IXQ5W, Araip.IZ27R, Araip.J0010, Araip.J29L0, Araip.J49D4, Araip.J64GZ, Araip.J7VJJ, Araip.JIT7G, Araip.JJ8XP, Araip.JKW72, Araip.JS7DG, Araip.JS7IQ, Araip.JTV7J, Araip.K1MSZ, Araip.K4U0Q, Araip.K9U7W, Araip.KR2LL,
Araip.L3H88, Araip.L3XV2, Araip.L5P6U, Araip.LM1TG, Araip.LTD8F, Araip.MBD3G, Araip.MEE2U, Araip.MR0T1, Araip.N6QWM, Araip.NA2UP, Araip.P0403, Araip.P3BCU, Araip.P3LWR, Araip.P5955, Araip.P5GSM, Araip.P6T97, Araip.P89J0, Araip.PA84Q, Araip.PWK81, Araip.Q2NZW, Araip.Q66I5, Araip.Q6V99, Araip.Q72EJ, Araip.Q9AFA, Araip.QBP0N,
Araip.QDF9I, Araip.QN6BT, Araip.QQ6RN, Araip.QU01Y, Araip.R6X3X, Araip.R9GV6, Araip.RAS20, Araip.RB49F, Araip.RM65A, Araip.RR59I, Araip.RV8TN, Araip.RW3PC, Araip.S5IN3, Araip.S9EB1, Araip.SJW9P, Araip.T484U, Araip.T5402, Araip.T90L8, Araip.TIN6U, Araip.TLL5M, Araip.U2PX0, Araip.U3PCH, Araip.U7ABL, Araip.U7YYH, Araip.U92GW,
Araip.UB7JK, Araip.UHZ8X, Araip.UKU7N, Araip.V37MH, Araip.V6X3Y, Araip.VBG8I, Araip.VK032, Araip.VT0TG, Araip.W08NK, Araip.W3HL3, Araip.W6KDD, Araip.W7S85, Araip.WAG44, Araip.WPE0Z, Araip.X2FHR, Araip.X9PEU, Araip.XHZ99, Araip.XT8ZN, Araip.XY6DA, Araip.Y04SM, Araip.Y3MEG, Araip.Y6QH4, Araip.YGW6K, Araip.YM20L, Araip.YWL1T,
Araip.Z0YP1, Araip.Z1V0L, Araip.Z4AQV, Araip.ZDT79, Araip.ZK01V, Araip.ZK7F1, Araip.ZLC7F

Regulon: Araip.Z39NZ targets
